Lipoprotein biosynthesis (N-acyl transfer) in Haliangium ochraceum DSM 14365

Class: Protein modification. Proteins placed by automatic annotation (unreviewed entries).

Member: apolipoprotein N-acyltransferase (EC 2.3.1.269). Genes: lnt (Hoch_2147, D0LGX0), lnt (Hoch_4108, D0LJN2)
  N-terminal S-1,2-diacyl-sn-glyceryl-L-cysteinyl-[lipoprotein] + a glycerophospholipid = N-acyl-S-1,2-diacyl-sn-glyceryl-L-cysteinyl-[lipoprotein] + a 2-acyl-sn-glycero-3-phospholipid + H(+) [RHEA:48228]
